Organism: Chimaeribacter coloradensis. Proteins placed by automatic annotation (unreviewed entries).

Sub-pathway: sn-glycerol 3-phosphate from glycerol
Step 1 of 1: glycerol kinase (EC 2.7.1.30). Genes: glpK (CYR32_17440, A0A2N5DVR8)
  glycerol + ATP = sn-glycerol 3-phosphate + ADP + H(+) [RHEA:21644]

Pathway: glycerol degradation via glycerol kinase pathway (polyol metabolism) in Chimaeribacter coloradensis.
